1,4-dihydroxy-2-naphthoate biosynthesis in Cutibacterium granulosum DSM 20700

Class: Quinol/quinone metabolism. Proteins placed by automatic annotation (unreviewed entries).

Sub-pathway: 1,4-dihydroxy-2-naphthoate from chorismate
Step 2 of 7: 2-succinyl-5-enolpyruvyl-6-hydroxy-3-cyclohexene-1-carboxylic-acid synthase (EC 2.2.1.9). Genes: menD (H641_07100, U1GG97)
  isochorismate + 2-oxoglutarate + H(+) = 5-enolpyruvoyl-6-hydroxy-2-succinyl-cyclohex-3-ene-1-carboxylate + CO2 [RHEA:25593]
Step 4 of 7: o-succinylbenzoate synthase (EC 4.2.1.113). Genes: menC (H641_07105, U1GCF5)
  (1R,6R)-6-hydroxy-2-succinyl-cyclohexa-2,4-diene-1-carboxylate = 2-succinylbenzoate + H2O [RHEA:10196]
Step 6 of 7: 1,4-dihydroxy-2-naphthoyl-CoA synthase (EC 4.1.3.36). Genes: menB (H641_00015, U1GP96)
  2-succinylbenzoyl-CoA + H(+) = 1,4-dihydroxy-2-naphthoyl-CoA + H2O [RHEA:26562]
